Nucleotide metabolism > deoxynucleotides > biosynthesis > ribonucleoside-diphosphate reductase heterodimer > small subunit
Miscanthus sinensis, MapMan bin assignment (PLAZA 5.0)

Identifier: 6.3.1.1.2
Parent bin: Nucleotide metabolism > deoxynucleotides > biosynthesis > ribonucleoside-diphosphate reductase heterodimer

Genes assigned to this bin (2):
- Misin18G119200
- Misin19G110500
